Organism: Campylobacter rectus RM3267. Proteins placed by automatic annotation (unreviewed entries).

Sub-pathway: menaquinol from 1,4-dihydroxy-2-naphthoate
Step 2 of 2: demethylmenaquinone methyltransferase (EC 2.1.1.163). Genes: ubiE (CAMRE0001_1877, B9CYP6)
  a 2-demethylmenaquinol + S-adenosyl-L-methionine = a menaquinol + S-adenosyl-L-homocysteine + H(+) [RHEA:42640]

Not placed at a step:
Member: aminodeoxyfutalosine synthase (EC 2.5.1.120). Genes: mqnE (CAMRE0001_2635, B9D516)
  3-[(1-carboxyvinyl)-oxy]benzoate + S-adenosyl-L-methionine + H2O = 6-amino-6-deoxyfutalosine + hydrogencarbonate + L-methionine + H(+) [RHEA:33075]
Member: cyclic dehypoxanthinyl futalosine synthase (EC 1.21.98.1). Genes: mqnC (CAMRE0001_2789, B9D0Y3)
  dehypoxanthine futalosine + S-adenosyl-L-methionine = cyclic dehypoxanthinylfutalosinate + 5'-deoxyadenosine + L-methionine + H(+) [RHEA:33083]
Member: 5,8-dihydroxy-2-naphthoate synthase (EC 4.1.99.29). Genes: mqnD (CAMRE0001_0362, B9D2D3)
  cyclic dehypoxanthinylfutalosinate = 1,4-dihydroxy-6-naphthoate + dihydroxyacetone [RHEA:33087]
Member: chorismate dehydratase (EC 4.2.1.151). Genes: mqnA (CAMRE0001_3049, B9D4G1)
  chorismate = 3-[(1-carboxyvinyl)-oxy]benzoate + H2O [RHEA:40051]

Pathway: menaquinone biosynthesis (quinol/quinone metabolism) in Campylobacter rectus RM3267.
